Path2Models BMID000000142229: Purine metabolism
Organism: Marinobacter sp. BSs20148
74 reactions and 64 genes.
The model assigns no subsystems; reactions are grouped by the KEGG pathway of their KEGG reaction, so a group may be only a fragment of its pathway. Arrows are two-way because the pipeline did not curate directions.

- pyruvate + ATP ⇌ H(+) + ADP + phosphoenolpyruvate in the intracellular. ATP:pyruvate 2-O-phosphotransferase (EC 2.7.1.40), encoded by MRBBS_2423 or MRBBS_1674 or MRBBS_2479. KEGG R00200.
- H(+) + pyruvate + GTP ⇌ H(+) + GDP(2-) + phosphoenolpyruvate in the intracellular. GTP:pyruvate 2-O-phosphotransferase (EC 2.7.1.40), encoded by MRBBS_2423 or MRBBS_1674. KEGG R00430.
- thioredoxin + GDP(2-) ⇌ thioredoxin disulfide + H2O + dGDP in the intracellular. 2'-Deoxyguanosine 5'-diphosphate:oxidized-thioredoxin 2'-oxidoreductase (EC 1.17.4.1), encoded by MRBBS_1635 or MRBBS_3811 or MRBBS_3812. KEGG R02019.
- dGDP + ADP ⇌ ATP + dGMP(2-) in the intracellular. ATP:dGMP phosphotransferase (EC 2.7.4.12, 2.7.4.8), encoded by MRBBS_0553. KEGG R02090.
- H2O + dGMP(2-) ⇌ 2'-deoxyguanosine + phosphate in the intracellular. 2'-Deoxyguanosine 5'-monophosphate phosphohydrolase (EC 3.1.3.2, 3.1.3.31, 3.1.3.5, 3.1.3.6, 3.6.1.11), encoded by MRBBS_0180 or MRBBS_1436 or MRBBS_3182. KEGG R01968.
- H(+) + dGMP(2-) + ADP ⇌ ATP + 2'-deoxyguanosine in the intracellular. ATP:deoxyguanosine 5'-phosphotransferase (EC 2.7.1.113, 2.7.1.74), encoded by MRBBS_0180 or MRBBS_1436 or MRBBS_3182. KEGG R01967.
- H2O + dGTP(3-) ⇌ H(+) + diphosphate(3-) + dGMP(2-) in the intracellular. 2'-Deoxyguanosine 5'-triphosphate diphosphohydrolase (EC 3.5.4.25, 3.6.1.-, 3.6.1.19, 3.6.1.23, 3.6.1.55, 3.6.1.56), encoded by MRBBS_0528. KEGG R01855.
- H2O + L-glutamine zwitterion + 5-phosphoribosyl diphosphate ⇌ diphosphate(3-) + 5-phosphonato-D-ribosylaminium(1-) + L-glutamate in the intracellular. 5-phosphoribosylamine:diphosphate phospho-alpha-D-ribosyltransferase (glutamate-amidating) (EC 2.4.2.14), encoded by MRBBS_2122. KEGG R01072.
- H2O + 5'-xanthylate(2-) + ATP + L-glutamine zwitterion ⇌ 2 H(+) + diphosphate(3-) + GMP(3-) + AMP + L-glutamate in the intracellular. Xanthosine-5'-phosphate:L-glutamine amido-ligase (AMP-forming) (EC 6.3.4.1, 6.3.5.2), encoded by MRBBS_2338. KEGG R01231.
- H2O + ATP + L-glutamine zwitterion + N(2)-formyl-N(1)-(5-phospho-D-ribosyl)glycinamide(2-) ⇌ H(+) + 2-(Formamido)-N1-(5-prime-phosphoribosyl)acetamidine + ADP + L-glutamate + phosphate in the intracellular. 5'-Phosphoribosylformylglycinamide:L-glutamine amido-ligase (ADP-forming) (EC 6.3.5.3), encoded by MRBBS_1398. KEGG R04463.
- H(+) + ATP + 2-(Formamido)-N1-(5-prime-phosphoribosyl)acetamidine ⇌ H(+) + 5-amino-1-(5-phosphonato-D-ribosyl)imidazol-3-ium + ADP + phosphate in the intracellular. 2-(Formamido)-N1-(5-phosphoribosyl)acetamidine cyclo-ligase (ADP-forming) (EC 6.3.3.1), encoded by MRBBS_1457. KEGG R04208.
- 2 H(+) + 5-carboxylatoamino-1-(5-O-phosphonato-D-ribosyl)imidazole(3-) + ADP + phosphate ⇌ ATP + 5-amino-1-(5-phosphonato-D-ribosyl)imidazol-3-ium + bicarbonate in the intracellular. 5-amino-1-(5-phospho-D-ribosyl)imidazole:carbon-dioxide ligase (ADP-forming) (EC 6.3.4.18), encoded by MRBBS_0970. KEGG R07404.
- 2 H(+) + diphosphate(3-) + GMP(3-) + AMP ⇌ NH4(+) + 5'-xanthylate(2-) + ATP in the intracellular. Xanthosine-5'-phosphate:ammonia ligase (AMP-forming) (EC 6.3.4.1, 6.3.5.2), encoded by MRBBS_2338. KEGG R01230.
- H2O + (S)-2-ureidoglycine ⇌ NH4(+) + (-)-ureidoglycolate in the intracellular. Ureidoglycine aminohydrolase (EC 3.5.3.-, 3.5.3.9), encoded by MRBBS_0850. KEGG R05554.
- 2 H(+) + urea + H2O ⇌ CO(2) + 2 NH4(+) in the intracellular. Urea amidohydrolase (EC 3.5.1.5), encoded by MRBBS_3024 or MRBBS_3025 or MRBBS_3026. KEGG R00131.
- 2 H(+) + H2O + (-)-ureidoglycolate ⇌ CO(2) + 2 NH4(+) + glyoxylate in the intracellular. (S)-ureidoglycolate amidohydrolase (decarboxylating) (EC 3.5.3.19), encoded by MRBBS_0851. KEGG R00469.
- 2 H(+) + carbamoyl phosphate(2-) + ADP ⇌ CO(2) + NH4(+) + ATP in the intracellular. ATP:carbamate phosphotransferase (EC 2.7.2.2), encoded by MRBBS_0237. KEGG R00150.
- H(+) + NADH(2-) + 5'-xanthylate(2-) ⇌ IMP(2-) + H2O + NAD(+) in the intracellular. IMP:NAD+ oxidoreductase (EC 1.1.1.205), encoded by MRBBS_2339. KEGG R01130.
- H(+) + IMP(2-) + L-aspartate(1-) + GTP ⇌ 2 H(+) + GDP(2-) + N(6)-(1,2-dicarboxylatoethyl)-AMP(4-) + phosphate in the intracellular. IMP:L-aspartate ligase (GDP-forming) (EC 6.3.4.4), encoded by MRBBS_2748. KEGG R01135.
- AMP + fumarate(2-) ⇌ N(6)-(1,2-dicarboxylatoethyl)-AMP(4-) in the intracellular. N6-(1,2-dicarboxyethyl)AMP AMP-lyase (fumarate-forming) (EC 4.3.2.2), encoded by MRBBS_2376. KEGG R01083.
- H(+) + GMP(3-) + ATP ⇌ GDP(2-) + ADP in the intracellular. ATP:GMP phosphotransferase (EC 2.7.4.8), encoded by MRBBS_0553. KEGG R00332.
- A 3'-phosphopolynucleotide + phosphate ⇌ GDP(2-) + A 3'-phosphopolynucleotide in the intracellular. polyribonucleotide:phosphate guanylyltransferase (EC 2.7.7.8), encoded by MRBBS_3333. KEGG R00439.
- A 3'-phosphopolynucleotide + phosphate ⇌ A 3'-phosphopolynucleotide + ADP in the intracellular. polyribonucleotide:phosphate adenylyltransferase (EC 2.7.7.8), encoded by MRBBS_3333. KEGG R00437.
- ATP + A 3'-phosphopolynucleotide ⇌ diphosphate(3-) + A 3'-phosphopolynucleotide in the intracellular. ATP:polynucleotide adenylyltransferase (EC 2.7.7.19, 2.7.7.48, 2.7.7.6), encoded by MRBBS_0554 or MRBBS_0604 or MRBBS_0605 or MRBBS_0635. KEGG R00435.
- A 3'-phosphopolynucleotide + GTP ⇌ diphosphate(3-) + A 3'-phosphopolynucleotide in the intracellular. GTP:RNA guanylyltransferase (DNA-directed) (EC 2.7.7.48, 2.7.7.6), encoded by MRBBS_0554 or MRBBS_0604 or MRBBS_0605 or MRBBS_0635. KEGG R00441.
- diphosphate(3-) + DNA ⇌ dATP + DNA in the intracellular. Deoxyadenosine 5'-triphosphate:DNA deoxynucleotidyltransferase (DNA-directed) (EC 2.7.7.7), encoded by MRBBS_0002 or MRBBS_0204 or MRBBS_0540 or MRBBS_1412 or MRBBS_1426 or MRBBS_1478 or MRBBS_2104 or MRBBS_2142 or MRBBS_2165 or MRBBS_2730 or MRBBS_3291. KEGG R00375.
- ATP + dADP ⇌ dATP + ADP in the intracellular. ATP:dADP phosphotransferase (EC 2.7.4.6), encoded by MRBBS_1674 or MRBBS_2423. KEGG R01137.
- pyruvate + dATP ⇌ H(+) + dADP + phosphoenolpyruvate in the intracellular. dATP:pyruvate 2-O-phosphotransferase (EC 2.7.1.40), encoded by MRBBS_2423 or MRBBS_1674. KEGG R01138.
- thioredoxin + ADP ⇌ thioredoxin disulfide + H2O + dADP in the intracellular. 2'-Deoxyadenosine 5'-diphosphate:oxidized-thioredoxin 2'-oxidoreductase (EC 1.17.4.1), encoded by MRBBS_1635 or MRBBS_3811 or MRBBS_3812. KEGG R02017.
- dADP + ADP ⇌ ATP + dAMP in the intracellular. ATP:dAMP phosphotransferase (EC 2.7.4.11, 2.7.4.3), encoded by MRBBS_2640. KEGG R01547.
- H2O + dAMP ⇌ 2'-deoxyadenosine + phosphate in the intracellular. 2'-Deoxyadenosine 5'-monophosphate phosphohydrolase (EC 3.1.3.5), encoded by MRBBS_0180 or MRBBS_1436 or MRBBS_3182. KEGG R02088.
- H(+) + dAMP + ADP ⇌ ATP + 2'-deoxyadenosine in the intracellular. ATP:deoxyadenosine 5'-phosphotransferase (EC 2.7.1.74, 2.7.1.76), encoded by MRBBS_0180 or MRBBS_1436 or MRBBS_3182. KEGG R02089.
- pyruvate + dGTP(3-) ⇌ H(+) + dGDP + phosphoenolpyruvate in the intracellular. dGTP:pyruvate 2-O-phosphotransferase (EC 2.7.1.40), encoded by MRBBS_2423 or MRBBS_1674. KEGG R01858.
- H(+) + ATP + dGDP ⇌ dGTP(3-) + ADP in the intracellular. ATP:dGDP phosphotransferase (EC 2.7.4.6), encoded by MRBBS_1674 or MRBBS_2423. KEGG R01857.
- diphosphate(3-) + DNA ⇌ dGTP(3-) + DNA in the intracellular. Deoxyguanosine 5'-triphosphate:DNA deoxynucleotidyltransferase (DNA-directed) (EC 2.7.7.7), encoded by MRBBS_0002 or MRBBS_0204 or MRBBS_0540 or MRBBS_1412 or MRBBS_1426 or MRBBS_1478 or MRBBS_2104 or MRBBS_2142 or MRBBS_2165 or MRBBS_2730 or MRBBS_3291. KEGG R00376.
- adenine + 5-phosphoribosyl diphosphate ⇌ diphosphate(3-) + AMP in the intracellular. AMP:diphosphate phospho-D-ribosyltransferase (EC 2.4.2.7, 2.4.2.8), encoded by MRBBS_2782. KEGG R00190.
- hypoxanthine + 5-phosphoribosyl diphosphate ⇌ diphosphate(3-) + IMP(2-) in the intracellular. IMP:diphosphate phospho-D-ribosyltransferase (EC 2.4.2.8), encoded by MRBBS_3589. KEGG R01132.
- inosine + phosphate ⇌ IMP(2-) + H2O in the intracellular. Inosine 5'-monophosphate phosphohydrolase (EC 3.1.3.1, 3.1.3.31, 3.1.3.5), encoded by MRBBS_0180 or MRBBS_1436 or MRBBS_3182. KEGG R01126.
- H2O + ITP(3-) ⇌ H(+) + diphosphate(3-) + IMP(2-) in the intracellular. Inosine 5'-triphosphate pyrophosphohydrolase (EC 3.6.1.-, 3.6.1.19, 3.6.1.8), encoded by MRBBS_2643 or MRBBS_0528. KEGG R00720.
- IMP(2-) + H2O ⇌ 5-formamido-1-(5-phospho-D-ribosyl)imidazole-4-carboxamide(2-) in the intracellular. IMP 1,2-hydrolase (decyclizing) (EC 2.1.2.3, 3.5.4.10), encoded by MRBBS_3493. KEGG R01127.
- 10-formyltetrahydrofolate(2-) + 5-amino-1-(5-phospho-D-ribosyl)imidazole-4-carboxamide(2-) ⇌ 5-formamido-1-(5-phospho-D-ribosyl)imidazole-4-carboxamide(2-) + (6S)-5,6,7,8-tetrahydrofolate in the intracellular. 10-Formyltetrahydrofolate:5'-phosphoribosyl-5-amino-4-imidazolecarboxamide formyltransferase (EC 2.1.2.3), encoded by MRBBS_3493 or MRBBS_1405 or MRBBS_1456. KEGG R04560.
- ATP + 5-amino-1-(5-phospho-D-ribosyl)imidazole-4-carboxamide(2-) + formate ⇌ 5-formamido-1-(5-phospho-D-ribosyl)imidazole-4-carboxamide(2-) + ADP + phosphate in the intracellular. 5-formaminoimidazole-4-carboxamide-1-beta-D-ribofuranosyl 5'-monophosphate synthetase (EC 6.3.4.-), encoded by MRBBS_3493. KEGG R06975.
- H(+) + N(2)-formyl-N(1)-(5-phospho-D-ribosyl)glycinamide(2-) + (6S)-5,6,7,8-tetrahydrofolate ⇌ 10-formyltetrahydrofolate(2-) + N(1)-(5-phospho-D-ribosyl)glycinamide(1-) in the intracellular. 10-Formyltetrahydrofolate:5'-phosphoribosylglycinamide formyltransferase (EC 2.1.2.2), encoded by MRBBS_1405 or MRBBS_1456 or MRBBS_3493. KEGG R04325.
- H(+) + N(1)-(5-phospho-D-ribosyl)glycinamide(1-) + ADP + phosphate ⇌ glycine + ATP + 5-phosphonato-D-ribosylaminium(1-) in the intracellular. 5-Phospho-D-ribosylamine:glycine ligase (ADP-forming) (EC 6.3.4.13), encoded by MRBBS_3494. KEGG R04144.
- hypoxanthine + D-ribose 5-phosphate ⇌ IMP(2-) + H2O in the intracellular. 5'-Inosinate phosphoribohydrolase (EC 3.2.2.12), encoded by MRBBS_3589. KEGG R01128.
- 9H-xanthine + 5-phosphoribosyl diphosphate ⇌ diphosphate(3-) + 5'-xanthylate(2-) in the intracellular. XMP:pyrophosphate phosphoribosyltransferase (EC 2.4.2.22, 2.4.2.8), encoded by MRBBS_3589. KEGG R02142.
- guanine + 5-phosphoribosyl diphosphate ⇌ diphosphate(3-) + GMP(3-) in the intracellular. GMP:diphosphate 5-phospho-alpha-D-ribosyltransferase (EC 2.4.2.22, 2.4.2.7, 2.4.2.8), encoded by MRBBS_3589 or MRBBS_2782. KEGG R01229.
- guanosine + phosphate ⇌ GMP(3-) + H2O in the intracellular. Guanosine 5'-monophosphate phosphohydrolase (EC 3.1.3.1, 3.1.3.2, 3.1.3.25, 3.1.3.31, 3.1.3.5, 3.1.3.6, 3.6.1.11), encoded by MRBBS_0180 or MRBBS_1436 or MRBBS_3182. KEGG R01227.
- H2O + GTP ⇌ H(+) + diphosphate(3-) + GMP(3-) in the intracellular. GTP diphosphohydrolase (diphosphate-forming) (EC 3.5.4.25, 3.6.1.19, 3.6.1.55, 3.6.1.8, 3.6.1.9), encoded by MRBBS_2643 or MRBBS_0528. KEGG R00426.
- H(+) + ATP + sulfate ⇌ diphosphate(3-) + adenosine 5'-phosphosulfate in the intracellular. ATP:sulfate adenylyltransferase (EC 2.7.7.4), encoded by MRBBS_1472 or MRBBS_1473 or MRBBS_2183. KEGG R00529.
- H(+) + 3'-phosphoadenosine-5'-phosphosulfate + ADP ⇌ adenosine 5'-phosphosulfate + ATP in the intracellular. ATP:adenylylsulfate 3'-phosphotransferase (EC 2.7.1.25), encoded by MRBBS_1473 or MRBBS_2185 or MRBBS_3195. KEGG R00509.
- H(+) + diphosphate(3-) + 5'-xanthylate(2-) ⇌ XTP(3-) + H2O in the intracellular. XTP pyrophosphohydrolase (EC 3.6.1.-, 3.6.1.19), encoded by MRBBS_0528. KEGG R02720.
- H2O + ATP ⇌ H(+) + diphosphate(3-) + AMP in the intracellular. ATP diphosphohydrolase (diphosphate-forming) (EC 3.6.1.8, 6.5.1.1, 6.5.1.3), encoded by MRBBS_2643. KEGG R00087.
- dITP + H2O ⇌ H(+) + diphosphate(3-) + dIMP in the intracellular. 2'-Deoxyinosine-5'-triphosphate pyrophosphohydrolase (EC 3.6.1.-, 3.6.1.19), encoded by MRBBS_0528. KEGG R03531.
- 5-phosphoribosyl diphosphate + 5-amino-4-imidazolecarboxyamide ⇌ diphosphate(3-) + 5-amino-1-(5-phospho-D-ribosyl)imidazole-4-carboxamide(2-) in the intracellular. 1-(5'-Phosphoribosyl)-5-amino-4-imidazolecarboxamide:pyrophosphate phosphoribosyltransferase (EC 2.4.2.7), encoded by MRBBS_2782. KEGG R04378.
- (2S)-2-[5-amino-1-(5-O-phosphonato-beta-D-ribosyl)imidazole-4-carboxamido]succinate ⇌ 5-amino-1-(5-phospho-D-ribosyl)imidazole-4-carboxamide(2-) + fumarate(2-) in the intracellular. 1-(5'-Phosphoribosyl)-5-amino-4-(N-succinocarboxamide)-imidazole AMP-lyase (EC 4.3.2.2), encoded by MRBBS_2376. KEGG R04559.
- H2O + 5'-xanthylate(2-) ⇌ xanthosine + phosphate in the intracellular. Xanthosine 5'-phosphate phosphohydrolase (EC 3.1.3.5), encoded by MRBBS_0180 or MRBBS_1436 or MRBBS_3182. KEGG R02719.
- H(+) + GTP + ADP ⇌ ATP + GDP(2-) in the intracellular. ATP:GDP phosphotransferase (EC 2.7.4.6, 2.7.4.8), encoded by MRBBS_1674 or MRBBS_2423. KEGG R00330.
- H(+) + AMP + 5-phosphoribosyl diphosphate ⇌ ATP + D-ribose 5-phosphate in the intracellular. ATP:D-ribose-5-phosphate diphosphotransferase (EC 2.7.6.1), encoded by MRBBS_0855. KEGG R01049.
- alpha-D-ribose 1-phosphate(2-) ⇌ D-ribose 5-phosphate in the intracellular. D-Ribose 1,5-phosphomutase (EC 5.4.2.2, 5.4.2.7), encoded by MRBBS_3555. KEGG R01057.
- H2O + ADP-D-ribose ⇌ 2 H(+) + AMP + D-ribose 5-phosphate in the intracellular. ADP-ribose ribophosphohydrolase (EC 3.6.1.-, 3.6.1.13, 3.6.1.21, 3.6.1.53), encoded by MRBBS_0671. KEGG R01054.
- H(+) + (2S)-2-[5-amino-1-(5-O-phosphonato-beta-D-ribosyl)imidazole-4-carboxamido]succinate + ADP + phosphate ⇌ ATP + L-aspartate(1-) + 5-amino-1-(5-phosphonato-D-ribosyl)imidazole-4-carboxylate in the intracellular. 1-(5-Phosphoribosyl)-5-amino-4-carboxyimidazole:L-aspartate ligase (ADP-forming) (EC 6.3.2.6), encoded by MRBBS_2299. KEGG R04591.
- 5-amino-1-(5-phosphonato-D-ribosyl)imidazole-4-carboxylate ⇌ 5-carboxylatoamino-1-(5-O-phosphonato-D-ribosyl)imidazole(3-) in the intracellular. 5-carboxyamino-1-(5-phospho-D-ribosyl)imidazole carboxymutase (EC 5.4.99.18), encoded by MRBBS_0971. KEGG R07405.
- ATP + ADP ⇌ ATP + ADP in the intracellular. ATP:ADP phosphatransferase (EC 2.4.2.12, 2.7.4.6, 3.6.4.10), encoded by MRBBS_1674 or MRBBS_2423. KEGG R00124.
- AMP + ATP ⇌ 2 ADP in the intracellular. ATP:AMP phosphotransferase (EC 2.7.4.3), encoded by MRBBS_2640. KEGG R00127.
- H(+) + ATP + IDP ⇌ ITP(3-) + ADP in the intracellular. ATP:IDP phosphotransferase (EC 2.7.4.6), encoded by MRBBS_1674. KEGG R00722.
- 2 H(+) + guanosine 3',5'-bis(diphosphate) + phosphate ⇌ H(+) + guanosine 3'-diphosphate 5'-triphosphate + H2O in the intracellular. guanosine 3'-diphosphate 5'-triphosphate 5'-phosphohydrolase (EC 3.6.1.11, 3.6.1.40), encoded by MRBBS_0487. KEGG R03409.
- H(+) + AMP + guanosine 3'-diphosphate 5'-triphosphate ⇌ ATP + GTP in the intracellular. ATP:GTP 3'-diphosphotransferase (EC 2.7.6.5), encoded by MRBBS_2644. KEGG R00429.
- 2 H(+) + 2 ADP ⇌ P(1),P(4)-bis(5'-adenosyl) tetraphosphate(4-) + H2O in the intracellular. P1,P4-bis(5'-adenosyl)-tetraphosphate nucleotidebisphosphohydrolase (EC 3.6.1.41), encoded by MRBBS_3526. KEGG R00125.
- H2O + ATP ⇌ H(+) + ADP + phosphate in the intracellular. ATP phosphohydrolase (EC 3.6.3.6), encoded by MRBBS_2643. KEGG R00086.
- dIDP + ATP ⇌ dITP + ADP in the intracellular. ATP:dIDP phosphotransferase (EC 2.7.4.6), encoded by MRBBS_1674. KEGG R03530.
- H(+) + AMP + ADP ⇌ adenosine + ATP in the intracellular. ATP:adenosine 5'-phosphotransferase (EC 2.7.1.20, 2.7.1.74), encoded by MRBBS_0180 or MRBBS_1436 or MRBBS_3182. KEGG R00185.
- adenosine + phosphate ⇌ AMP + H2O in the intracellular. Adenosine 5'-monophosphate phosphohydrolase (EC 3.1.3.1, 3.1.3.2, 3.1.3.31, 3.1.3.5, 3.1.3.6, 3.6.1.11, 3.6.1.5, 3.6.1.9), encoded by MRBBS_0180 or MRBBS_1436 or MRBBS_3182. KEGG R00183.
- Allantoin ⇌ Allantoin in the intracellular. (S)(+)-Allantoin racemase (EC 5.1.99.3), encoded by MRBBS_0848 or MRBBS_2275. KEGG R03925.

Genes: MRBBS_2423, MRBBS_1674, MRBBS_2479, MRBBS_0855, MRBBS_3555, MRBBS_1635, MRBBS_3811, MRBBS_3812, MRBBS_0850, MRBBS_2122, MRBBS_3494, MRBBS_1405, MRBBS_1456, MRBBS_3493, MRBBS_1457, MRBBS_2376, MRBBS_2299, MRBBS_3333, MRBBS_0554, MRBBS_0604, MRBBS_0605, MRBBS_0635, MRBBS_0002, MRBBS_0204, MRBBS_0540, MRBBS_1412, MRBBS_1426, MRBBS_1478, MRBBS_2104, MRBBS_2142, MRBBS_2165, MRBBS_2730, MRBBS_3291, MRBBS_2640, MRBBS_2748, MRBBS_0180, MRBBS_1436, MRBBS_3182, MRBBS_2782, MRBBS_2339, MRBBS_2338, MRBBS_3589, MRBBS_0553, MRBBS_3024, MRBBS_3025, MRBBS_3026, MRBBS_0848, MRBBS_2275, MRBBS_0851, MRBBS_0487, MRBBS_2644, MRBBS_3526, MRBBS_1472, MRBBS_1473, MRBBS_2183, MRBBS_2185, MRBBS_3195, MRBBS_1398, MRBBS_2643, MRBBS_0528, MRBBS_0671, MRBBS_0237, MRBBS_0970, MRBBS_0971